One subsystem of AGORA2 Klebsiella pneumoniae CHS222, a genome-scale metabolic model of Klebsiella pneumoniae CHS222, version 2.01: 4 reactions.
Reactions are grouped by the subsystem they have in other AGORA2 strains.

1. Benzoate Transport (Diffusion), periplasmatic
   benzoate [periplasm] ⇌ benzoate [cytoplasm]

2. Mucolactone diffusion extracellular to periplasm
   mucolactone [extracellular] ⇌ mucolactone [periplasm]

3. Mucolactone transport in via proton symport reversible periplasmatic
   proton [periplasm] + mucolactone [periplasm] ⇌ proton [cytoplasm] + mucolactone [cytoplasm]

4. Trimethylamine N-oxide transport via proton symport, reversible, periplasmatic
   proton [periplasm] + Trimethylamine N-oxide [periplasm] ⇌ proton [cytoplasm] + Trimethylamine N-oxide [cytoplasm]

Subsystem: Transport